Carbohydrate-active enzymes of one genome, by CAZy family (locus or protein name [GenBank protein]).
Glycoside Hydrolases (GH) in 53 proteins; GlycosylTransferases (GT) in 42 proteins; Polysaccharide Lyases (PL) in 17 proteins; Carbohydrate Esterases (CE) in 6 proteins; Carbohydrate-Binding Modules (CBM) in 14 proteins

GH1
  L0Y28_10435 [UUE47000.1]
  L0Y28_00060 [UUE45120.1]
  L0Y28_14375 [UUE43734.1]
  L0Y28_13775 [UUE43631.1]
  L0Y28_18170 (AscB) [UUE44427.1]
  L0Y28_14490 [UUE43757.1]
  L0Y28_00185 [UUE45143.1]
  L0Y28_09015 (AscB) [UUE46738.1]
  L0Y28_04075 [UUE45855.1]
GH2
  L0Y28_14310 [UUE43724.1]
GH3
  L0Y28_08760 (NagZ) [UUE46691.1]
  L0Y28_13195 (BglX) [UUE43520.1]
GH4
  L0Y28_06125 [UUE46210.1]
GH5+CBM3
  L0Y28_09515 [UUE46828.1]
GH8
  L0Y28_00455 (BcsZ) [UUE45194.1]
GH12
  L0Y28_13410 [UUE43561.1]
GH13
  L0Y28_07315 (TreC) [UUE46433.1]
GH23
  L0Y28_05960 (MltF) [UUE46179.1]
  L0Y28_20985 [UUE44935.1]
  L0Y28_16730 (MltC) [UUE44162.1]
  L0Y28_13135 [UUE43508.1]
  L0Y28_02985 (SltY) [UUE45654.1]
GH23+CBM50+CBM50
  L0Y28_05495 (MltD) [UUE46100.1]
GH24
  L0Y28_17980 [UUE44392.1]
GH28
  L0Y28_15675 [UUE43969.1]
  L0Y28_06675 [UUE46313.1]
  L0Y28_04535 [UUE45943.1]
  L0Y28_10500 [UUE47012.1]
  L0Y28_16185 [UUE44062.1]
GH31
  L0Y28_09440 [UUE46813.1]
GH32
  L0Y28_19650 [UUE44693.1]
GH33
  L0Y28_03705 [UUE45785.1]
GH36
  L0Y28_17710 [UUE44344.1]
GH42
  L0Y28_06370 [UUE46258.1]
GH43+CBM91
  L0Y28_10315 [UUE46976.1]
  L0Y28_17390 [UUE44283.1]
  L0Y28_03250 [UUE45705.1]
GH53
  L0Y28_06375 [UUE47154.1]
GH53+CBM13
  L0Y28_17250 [UUE44259.1]
GH73
  L0Y28_08255 (FlgJ) [UUE46599.1]
GH77
  L0Y28_01670 (MalQ) [UUE45416.1]
GH88
  L0Y28_01545 [UUE45393.1]
GH102
  L0Y28_16520 (MltA) [UUE44127.1]
GH103
  L0Y28_16240 (MltB) [UUE44073.1]
GH105
  L0Y28_03785 [UUE45799.1]
  L0Y28_04505 [UUE45937.1]
GH186
  L0Y28_08585 [UUE47177.1]
GHnc
  L0Y28_18700 [UUE47283.1]
  L0Y28_18675 [UUE44519.1]
  L0Y28_08705 (MltG) [UUE46681.1]
GT1
  L0Y28_05265 [UUE46066.1]
GT2
  L0Y28_20755 [UUE44893.1]
  L0Y28_21880 (PgaC) [UUE45100.1]
  L0Y28_14590 [UUE43773.1]
  L0Y28_08590 (MdoH) [UUE46659.1]
  L0Y28_11005 [UUE43120.1]
  L0Y28_14570 [UUE43769.1]
  L0Y28_14620 [UUE43779.1]
  L0Y28_20760 [UUE44894.1]
  L0Y28_09945 [UUE46904.1]
  L0Y28_06540 (ArnC) [UUE46290.1]
  L0Y28_00465 (BcsA) [UUE45196.1]
  L0Y28_14580 [UUE43771.1]
  L0Y28_20750 [UUE44892.1]
GT4
  L0Y28_14585 (fragment) [UUE43772.1]
  L0Y28_20735 [UUE44889.1]
GT5
  L0Y28_01635 (GlgA) [UUE45410.1]
GT8
  L0Y28_20740 (WaaO) [UUE44890.1]
  L0Y28_12660 [UUE43424.1]
  L0Y28_12665 [UUE43425.1]
  L0Y28_12670 [UUE43426.1]
GT9
  L0Y28_20720 (RfaC) [UUE44886.1]
  L0Y28_20730 (RfaQ) [UUE44888.1]
  L0Y28_20715 (RfaF) [UUE44885.1]
  L0Y28_20785 [UUE44898.1]
GT19
  L0Y28_16355 (LpxB) [UUE44095.1]
GT26
  L0Y28_01285 (RffM) [UUE45347.1]
GT28
  L0Y28_03415 (MurG) [UUE45736.1]
GT30
  L0Y28_20770 (WaaA) [UUE44896.1]
GT35
  L0Y28_01640 (GlgP) [UUE45411.1]
  L0Y28_01665 (MalP) [UUE45415.1]
GT41
  L0Y28_08360 [UUE46617.1]
GT51
  L0Y28_01875 (MrcA) [UUE45455.1]
  L0Y28_05645 (MrcB) [UUE46126.1]
  L0Y28_19875 (MtgA) [UUE44735.1]
GT56
  L0Y28_01275 [UUE45345.1]
GT81
  L0Y28_10775 [UUE47064.1]
GT83
  L0Y28_06555 (ArnT) [UUE46293.1]
GT119
  L0Y28_15245 (MrdB) [UUE43888.1]
  L0Y28_03410 (FtsW) [UUE45735.1]
GT120
  L0Y28_01280 (WzyE) [UUE45346.1]
GT121
  L0Y28_20725 [UUE44887.1]
PL1
  L0Y28_02025 [UUE45480.1]
  L0Y28_02030 [UUE45481.1]
  L0Y28_14265 [UUE43717.1]
  L0Y28_06670 [UUE46312.1]
  L0Y28_02015 [UUE45478.1]
  L0Y28_02020 [UUE45479.1]
PL2
  L0Y28_11515 [UUE43216.1]
  L0Y28_10275 [UUE46968.1]
PL3
  L0Y28_16190 [UUE44063.1]
  L0Y28_10215 [UUE46956.1]
PL4
  L0Y28_17480 [UUE44301.1]
PL9
  L0Y28_21740 [UUE45072.1]
  L0Y28_12190 [UUE43342.1]
PL22
  L0Y28_11640 [UUE43239.1]
PL26
  L0Y28_00805 [UUE45259.1]
PL35
  L0Y28_01570 [UUE45398.1]
PL38
  L0Y28_19870 [UUE44734.1]
CE4+GH153
  L0Y28_21875 (PgaB) [UUE45099.1]
CE8
  L0Y28_05990 [UUE47151.1]
  L0Y28_21135 [UUE44963.1]
CE9
  L0Y28_15105 (NagA) [UUE47249.1]
CE11
  L0Y28_03445 (LpxC) [UUE47116.1]
CE12
  L0Y28_05995 [UUE46185.1]
CBM13
  L0Y28_21305 (fragment) [UUE44994.1]
CBM32
  L0Y28_17840 [UUE44366.1]
CBM48+GH13
  L0Y28_01625 (GlgX) [UUE45408.1]
  L0Y28_01620 (GlgB) [UUE45407.1]
CBM50
  L0Y28_04645 (NlpD) [UUE45962.1]
  L0Y28_11900 (MepM) [UUE43289.1]
CBM50+CBM50
  L0Y28_02745 (AmiB) [UUE45610.1]
CBM63
  L0Y28_10665 [UUE47043.1]

Together, these records describe Pectobacterium aroidearum QJ316.